Pathway: O-Antigen nucleotide sugar biosynthesis - Corynebacterium lactis
KEGG pathway clw00541
Organism: Corynebacterium lactis (Prokaryotes > Bacteria > Actinomycetota > Corynebacterium)
The steps and any description are KEGG's general ones. This genome's genes are matched to them by orthology.
Class: Metabolism > Glycan biosynthesis and metabolism

[dTDP-L-Rha biosynthesis, Glc-1P => dTDP-L-Rha (module M00793, complete in this genome)]
Step 1: D-Glucose 1-phosphate => dTDP-glucose. dTTP + D-Glucose 1-phosphate <=> Diphosphate + dTDP-glucose (R02328, EC 2.7.7.24). Catalysed by glucose-1-phosphate thymidylyltransferase: CLAC_01495.
Step 2: dTDP-glucose => dTDP-4-oxo-6-deoxy-D-glucose. dTDP-glucose <=> dTDP-4-oxo-6-deoxy-D-glucose + H2O (R06513, EC 4.2.1.46). Catalysed by dTDP-glucose 4,6-dehydratase: CLAC_01485.
Step 3: dTDP-4-oxo-6-deoxy-D-glucose <=> dTDP-4-dehydro-beta-L-rhamnose (R06514, EC 5.1.3.13). Catalysed by dTDP-4-dehydrorhamnose 3,5-epimerase: CLAC_01490.
Step 4: dTDP-4-dehydro-beta-L-rhamnose => dTDP-L-rhamnose. dTDP-L-rhamnose + NADP+ <=> dTDP-4-dehydro-beta-L-rhamnose + NADPH + H+ (R02777, EC 1.1.1.133). Catalysed by dTDP-4-dehydrorhamnose reductase: CLAC_02750.

[Further reactions]
UDP-glucose => UDP-glucuronate. UDP-glucose + H2O + 2 NAD+ <=> UDP-glucuronate + 2 NADH + 2 H+ (R00286, EC 1.1.1.22). Catalysed by UDPglucose 6-dehydrogenase: CLAC_11515.
D-Glucose 1-phosphate <=> UDP-glucose. UTP + D-Glucose 1-phosphate <=> Diphosphate + UDP-glucose (R00289, EC 2.7.7.9). Catalysed by UTP--glucose-1-phosphate uridylyltransferase: CLAC_09460.
N-Acetyl-alpha-D-glucosamine 1-phosphate => UDP-N-acetyl-alpha-D-glucosamine. UTP + N-Acetyl-alpha-D-glucosamine 1-phosphate <=> Diphosphate + UDP-N-acetyl-alpha-D-glucosamine (R00416, EC 2.7.7.23). Catalysed by bifunctional UDP-N-acetylglucosamine pyrophosphorylase / glucosamine-1-phosphate N-acetyltransferase: glmU (CLAC_09005).

[Other genes on the map]
CLAC_01170: UDP-glucose 4-epimerase [K01784; EC 5.1.3.2]
CLAC_05640: UDP-glucose 4-epimerase [K01784; EC 5.1.3.2]
CLAC_11935: UDP-galactopyranose mutase [K01854; EC 5.4.99.9]
CLAC_02790: mannose-6-phosphate isomerase [K01809; EC 5.3.1.8]
manB (CLAC_02780): phosphomannomutase [K01840; EC 5.4.2.8]
CLAC_00440: phosphomannomutase [K01840; EC 5.4.2.8]

[Modules complete in this genome]
dTDP-L-Rha biosynthesis, Glc-1P => dTDP-L-Rha (M00793)
